Na+-translocating Fd:NADH oxidoreductase in Parazoarcus communis TSPY31

Genome GCF_003111645.1 (Betaproteobacteria); 6 of 6 orthologous groups present.

- RnfA, Na+-translocating ferredoxin:NAD+ oxidoreductase RNF, RnfA subunit (COG4657; EC 7.2.1.2): CEW83_RS05985 (WP_108948527.1, 194 aa), CEW83_RS10560 (WP_108949304.1, 193 aa)
  2 reduced [2Fe-2S]-[ferredoxin] + Na(+)(in) + NAD(+) + H(+) = 2 oxidized [2Fe-2S]-[ferredoxin] + Na(+)(out) + NADH
- RnfB, Na+-translocating ferredoxin:NAD+ oxidoreductase RNF, RnfB subunit (COG2878; EC 7.2.1.2): CEW83_RS05990 (WP_108948528.1, 183 aa), CEW83_RS10565 (WP_108949305.1, 175 aa)
  2 reduced [2Fe-2S]-[ferredoxin] + Na(+)(in) + NAD(+) + H(+) = 2 oxidized [2Fe-2S]-[ferredoxin] + Na(+)(out) + NADH
- RnfC, Na+-translocating ferredoxin:NAD+ oxidoreductase  RNF, RnfC subunit (COG4656; EC 7.2.1.2): CEW83_RS05995 (WP_108948529.1, 568 aa), CEW83_RS10570 (WP_108949306.1, 514 aa), CEW83_RS19595 (WP_108950857.1, 95 aa)
  2 reduced [2Fe-2S]-[ferredoxin] + Na(+)(in) + NAD(+) + H(+) = 2 oxidized [2Fe-2S]-[ferredoxin] + Na(+)(out) + NADH
- RnfD, Na+-translocating ferredoxin:NAD+ oxidoreductase  RNF, RnfD subunit (COG4658; EC 7.2.1.2): CEW83_RS06000 (WP_108948530.1, 334 aa), CEW83_RS10575 (WP_108949307.1, 351 aa)
  2 reduced [2Fe-2S]-[ferredoxin] + Na(+)(in) + NAD(+) + H(+) = 2 oxidized [2Fe-2S]-[ferredoxin] + Na(+)(out) + NADH
- RnfE, Na+-translocating ferredoxin:NAD+ oxidoreductase  RNF, RnfE subunit (COG4660; EC 7.2.1.2): CEW83_RS06010 (WP_108948532.1, 236 aa), CEW83_RS10585 (WP_108949309.1, 243 aa)
  2 reduced [2Fe-2S]-[ferredoxin] + Na(+)(in) + NAD(+) + H(+) = 2 oxidized [2Fe-2S]-[ferredoxin] + Na(+)(out) + NADH
- RnfG, Na+-translocating ferredoxin:NAD+ oxidoreductase RNF, RnfG subunit (COG4659; EC 7.2.1.2): CEW83_RS06005 (WP_108948531.1, 220 aa), CEW83_RS10580 (WP_108949308.1, 220 aa)
  2 reduced [2Fe-2S]-[ferredoxin] + Na(+)(in) + NAD(+) + H(+) = 2 oxidized [2Fe-2S]-[ferredoxin] + Na(+)(out) + NADH
